LOC107828102 targets
Nicotiana tabacum, PlantRegMap

Genes with the motif in their promoter (1366):
LOC107761075, LOC107766331, LOC107759286, LOC107786684, LOC107771617, LOC107772199, LOC107831174, LOC107790996, LOC107775921, LOC107767319, LOC107761860, LOC107818513, LOC107780766, LOC107766446, LOC107774698, LOC107831914, LOC107796534, LOC107790862, LOC107828940, LOC107762707, LOC107809598, LOC107806245, LOC107831149, LOC107774630, LOC107804144,
LOC107805514, LOC107790953, LOC107773859, LOC107811091, LOC107830507, LOC107808652, LOC107796602, LOC107771763, LOC107787782, LOC107789676, LOC107801591, LOC107817669, LOC107791398, LOC107789405, LOC107807349, LOC107775453, LOC107784453, LOC107790772, LOC107831318, LOC107809323, LOC107825217, TRNAP-UGG, LOC107773664, LOC107762774, LOC107815426,
LOC107767511, LOC107814178, LOC107765670, LOC107815368, TRNAR-CCU, LOC107787446, LOC107800148, LOC107823731, LOC107819805, LOC107804506, LOC107771285, LOC107768757, LOC107780282, LOC107809012, LOC107774601, LOC107782046, LOC107786502, LOC107804841, LOC107802629, LOC107792206, LOC107814558, LOC107766902, LOC107795188, LOC107776245, LOC107783955,
LOC107797993, LOC107771259, LOC107788875, LOC107826502, LOC107799831, LOC107769407, LOC107817087, LOC107761339, LOC107784080, LOC107815009, LOC107770977, LOC107763549, LOC107794149, LOC107832822, LOC107760850, LOC107826613, LOC107801239, LOC107831023, LOC107787983, LOC107773800, LOC107821319, LOC107787319, LOC107807295, LOC107814160, LOC107769872,
LOC107817616, LOC107826117, LOC107820153, LOC107800144, LOC107792483, LOC107822840, TRNAS-GCU, LOC107813087, LOC107830695, LOC107781914, LOC107803937, LOC107825270, LOC107820511, LOC107792287, LOC107804167, LOC107794072, LOC107805779, LOC107814524, LOC107781297, LOC107821552, LOC107760931, LOC107775942, LOC107813613, LOC107814830, LOC107796336,
LOC107787516, LOC107829290, LOC107821620, LOC107800622, LOC107777985, LOC107824469, LOC107760034, LOC107796254, LOC107824183, LOC107782686, LOC107798555, LOC107785143, LOC107776935, LOC107759085, LOC107762146, LOC107785821, LOC107783199, LOC107793502, LOC107766852, LOC107780568, LOC107783708, LOC107767114, LOC107774340, LOC107820729, LOC107817636,
LOC107789346, LOC107826312, LOC107763008, LOC107810115, LOC107772726, LOC107774417, LOC107827929, LOC107775044, LOC107790721, LOC107777522, LOC107793256, LOC107765159, LOC107825242, LOC107767693, LOC107785251, LOC107807620, LOC107786068, LOC107765142, LOC107787520, LOC107789240, LOC107810879, LOC107770607, LOC107826394, LOC107831567, LOC107767789,
LOC107817423, LOC107804224, LOC107782639, LOC107815594, LOC107769211, LOC107825966, LOC107816023, LOC107829571, LOC107830905, LOC107822669, TRNAN-GUU, LOC107820028, LOC107760056, LOC107814496, LOC107796350, LOC107802506, LOC107823049, LOC107781709, LOC107787706, LOC107812178, LOC107765104, LOC107774854, LOC107786487, LOC107767453, LOC107788482,
LOC107814362, LOC107781697, LOC107817390, LOC107811598, LOC107759350, LOC107827521, LOC107806181, LOC107780198, LOC107814700, LOC107807532, LOC107763782, LOC107803232, LOC107765033, LOC107832137, LOC107825078, LOC107819966, LOC107773734, LOC107780217, LOC107805467, LOC107765583, LOC107825462, LOC107832287, LOC107822898, LOC107800734, LOC107777374,
LOC107807656, LOC107793992, LOC107765545, LOC107806119, LOC107817526, LOC107795886, LOC107795459, LOC107762371, LOC107770259, LOC107777994, LOC107826820, LOC107774382, LOC107768631, LOC107807804, LOC107820865, LOC107795938, LOC107796504, LOC107782617, LOC107799218, LOC107801245, LOC107821349, LOC107825493, LOC107759448, LOC107763265, LOC107775268,
LOC107762224, LOC107764491, LOC107814932, LOC107777881, LOC107828275, LOC107768748, LOC107780005, LOC107783082, LOC107787700, LOC107769130, LOC107769214, LOC107816053, LOC107817870, LOC107769444, LOC107785332, LOC107779634, LOC107808169, LOC107809240, LOC107760942, LOC107786713, LOC107773444, LOC107789452, LOC107814347, LOC107774334, LOC107761826,
LOC107765551, LOC107797259, LOC107799089, LOC107767892, LOC107824849, LOC107769709, LOC107799601, LOC107766148, LOC107779490, LOC107782372, LOC107809584, LOC107777033, LOC107805785, LOC107773854, LOC107785351, LOC107806296, LOC107819408, LOC107813981, LOC107786520, LOC107828710, LOC107795135, LOC107808509, LOC107831883, LOC107813246, LOC107802949,
LOC107774081, LOC107783481, LOC107802981, LOC107798399, LOC107808364, LOC107818680, LOC107776232, LOC107793753, LOC107811258, LOC107763113, LOC107771490, LOC107809434, LOC107811218, LOC107822423, LOC107824112, LOC107791006, LOC107813467, LOC107812190, LOC107808227, LOC107793251, LOC107793863, LOC107785799, LOC107828631, LOC107770348, LOC107759790,
LOC107804787, LOC107782212, LOC107827148, LOC107830763, LOC107787155, LOC107819067, LOC107806757, LOC107782767, LOC107774671, LOC107760896, LOC107774319, LOC107816372, LOC107780104, LOC107832049, LOC107772153, LOC107776396, LOC107766974, LOC107811982, LOC107823909, LOC107782022, LOC107783311, LOC107814538, LOC107795606, LOC107772198, LOC107822241,
LOC107761207, LOC107779267, LOC107793119, LOC107831280, LOC107760108, LOC107777424, LOC107814386, LOC107821697, LOC107799019, LOC107788292, LOC107827433, LOC107830521, LOC107825934, LOC107809837, LOC107822117, LOC107828268, LOC107819555, LOC107821309, LOC107785885, LOC107772382, LOC107785293, LOC107795852, LOC107769508, LOC107796943, LOC107776060,
LOC107769974, LOC107766490, LOC107787940, LOC107769197, LOC107784978, LOC107828238, LOC107824782, LOC107812300, LOC107812982, LOC107832654, LOC107789668, LOC107819103, LOC107785705, LOC107808324, LOC107798395, LOC107810874, LOC107818516, LOC107828193, LOC107809517, LOC107820220, LOC107787762, LOC107810616, LOC107775301, LOC107818186, LOC107762729,
LOC107816109, LOC107816553, LOC107788716, LOC107814095, LOC107813118, TRNAV-AAC, LOC107782434, LOC107809911, LOC107777012, LOC107763736, LOC107785167, LOC107760504, LOC107829132, LOC107811221, LOC107781375, LOC107777302, LOC107820254, LOC107819709, LOC107822078, LOC107775467, LOC107812610, LOC107782064, LOC107763439, LOC107759569, LOC107779923,
LOC107830893, LOC107764861, LOC107784739, LOC107804419, LOC107775293, LOC107805811, LOC107764890, LOC107786574, LOC107760260, LOC107782676, LOC107814005, LOC107827236, LOC107818726, LOC107801451, LOC107776875, LOC107771902, LOC107806942, LOC107827866, LOC107790051, LOC107800860, LOC107801027, LOC107796148, LOC107798966, LOC107823524, LOC107793041,
LOC107813802, LOC107808508, LOC107778352, LOC107792381, LOC107819783, LOC107823891, LOC107811066, LOC107770276, LOC107818732, LOC107800730, LOC107761166, LOC107792457, LOC107801864, LOC107807740, LOC107779342, LOC107826069, LOC107817617, LOC107786897, LOC107813388, LOC107776641, LOC107818489, LOC107792432, LOC107760319, LOC107796946, LOC107778290,
LOC107816382, LOC107816857, LOC107830196, LOC107807195, LOC107780569, LOC107770504, LOC107817069, LOC107794217, LOC107760568, LOC107829482, LOC107781832, LOC107761265, LOC107759818, LOC107828873, LOC107811315, LOC107830650, LOC107825394, LOC107828682, LOC107807837, LOC107780618, LOC107801772, LOC107791674, LOC107804261, LOC107811510, LOC107826799,
LOC107806352, LOC107802494, LOC107814428, LOC107810637, LOC107779590, LOC107813658, LOC107783689, LOC107804037, LOC107797431, LOC107828843, LOC107762468, LOC107822871, LOC107824564, LOC107781738, LOC107819541, LOC107807905, LOC107797338, LOC107817404, LOC107787143, LOC107782442, LOC107810044, LOC107819862, LOC107817370, LOC107762095, LOC107816065,
LOC107822399, LOC107784017, LOC107798349, LOC107793118, LOC107793568, LOC107832450, TRNAC-GCA, LOC107812567, LOC107761093, LOC107790233, LOC107796258, LOC107817446, LOC107808834, LOC107775600, LOC107788846, LOC107776564, LOC107765216, LOC107807052, LOC107826002, LOC107797091, LOC107803231, LOC107782401, LOC107789976, LOC107793584, LOC107763668,
LOC107759374, LOC107817279, LOC107811623, LOC107790001, LOC107780638, LOC107805143, LOC107819162, LOC107787156, LOC107813122, LOC107803930, LOC107804746, LOC107795843, LOC107804824, LOC107765251, LOC107801377, LOC107825609, LOC107816703, LOC107759506, LOC107828338, LOC107787687, LOC107787945, LOC107781669, LOC107801746, LOC107782295, LOC107785274,
LOC107823507, LOC107815442, LOC107761700, LOC107820855, LOC107814064, LOC107829899, LOC107813588, LOC107787745, LOC107823106, LOC107806866, LOC107782859, LOC107772401, LOC107793369, LOC107790462, LOC107817546, LOC107821310, LOC107780027, LOC107814647, LOC107826832, LOC107809209, LOC107786180, LOC107779622, LOC107775904, LOC107830762, LOC107781735,
LOC107803456, LOC107780405, LOC107806580, LOC107787777, LOC107808665, LOC107815041, LOC107803296, LOC107786091, LOC107815548, LOC107829090, LOC107824873, LOC107761086, LOC107802569, LOC107792149, LOC107776314, LOC107776538, LOC107791913, LOC107771307, LOC107789930, LOC107797595, LOC107796452, LOC107779734, LOC107831834, LOC107826358, LOC107815625,
LOC107768554, LOC107777040, LOC107804810, LOC107811881, LOC107824203, LOC107809229, LOC107793081, LOC107776489, LOC107821119, LOC107777547, LOC107786168, LOC107812026, LOC107810519, LOC107792763, LOC107792257, LOC107764826, LOC107819919, LOC107801456, LOC107759784, LOC107832083, LOC107822077, LOC107809581, LOC107798335, LOC107789153, LOC107774147,
LOC107770149, LOC107810124, LOC107802905, LOC107832682, LOC107828734, LOC107769333, LOC107792945, LOC107802384, LOC107778231, LOC107760285, LOC107779620, LOC107815851, LOC107823849, LOC107820949, LOC107821284, LOC107822600, LOC107817362, LOC107785880, LOC107817807, LOC107787892, LOC107760744, LOC107783603, LOC107787440, LOC107797388, LOC107810522,
LOC107811796, LOC107800828, LOC107824241, LOC107799406, LOC107774523, LOC107801842, LOC107815150, LOC107814048, LOC107781211, LOC107787444, LOC107785067, LOC107780410, LOC107780443, LOC107793165, LOC107817768, LOC107778092, LOC107779059, LOC107812690, LOC107776776, LOC107779491, LOC107818641, LOC107832542, LOC107789016, LOC107826224, LOC107807739,
LOC107807528, LOC107813474, LOC107802493, LOC107786923, LOC107812801, LOC107820543, LOC107802026, LOC107820058, LOC107765172, LOC107771604, LOC107811469, LOC107802607, LOC107809986, LOC107795432, LOC107785220, LOC107830827, LOC107819803, LOC107818696, LOC107802901, LOC107772144, LOC107778459, LOC107780404, LOC107830743, LOC107826405, LOC107793939,
LOC107771977, LOC107798973, LOC107799671, LOC107803931, LOC107767906, LOC107774066, LOC107810926, LOC107770029, LOC107792375, LOC107771909, LOC107807223, LOC107804990, LOC107761414, LOC107825888, LOC107812128, LOC107787692, LOC107763981, LOC107818073, LOC107794893, LOC107793526, LOC107813909, LOC107802144, LOC107803110, TRNAA-AGC, LOC107775433,
LOC107820611, LOC107790271, LOC107779822, LOC107763847, LOC107773086, LOC107760829, LOC107806637, LOC107803377, LOC107772462, LOC107771668, LOC107795417, LOC107807830, LOC107811710, LOC107766575, LOC107805279, LOC107811378, LOC107777233, LOC107768141, LOC107814030, LOC107823650, LOC107820640, LOC107801737, LOC107799280, LOC107775895, LOC107770858,
LOC107782340, LOC107803516, LOC107788640, LOC107823339, LOC107809678, LOC107763096, LOC107806542, LOC107832090, LOC107826410, LOC107778175, LOC107782322, LOC107810349, LOC107819072, LOC107794117, LOC107790962, LOC107794273, LOC107770930, LOC107764445, LOC107815129, LOC107775713, LOC107788748, LOC107782081, LOC107786328, LOC107822658, LOC107793520,
LOC107830348, LOC107788637, LOC107783414, LOC107793968, LOC107830076, LOC107799373, LOC107829357, LOC107760123, LOC107802353, LOC107817175, LOC107762896, LOC107767668, LOC107801108, LOC107821419, LOC107781078, LOC107819229, LOC107800276, LOC107781641, LOC107762359, LOC107759535, LOC107782249, LOC107768283, LOC107776459, LOC107812685, LOC107831869,
LOC107765229, LOC107781802, LOC107816069, LOC107769572, LOC107805326, LOC107814144, LOC107823908, LOC107829783, LOC107766231, LOC107769773, LOC107816801, LOC107810142, LOC107782358, LOC107822285, LOC107782291, LOC107817483, LOC107795649, LOC107781285, LOC107783789, LOC107830497, LOC107780118, LOC107782593, LOC107760761, LOC107809215, LOC107798137,
LOC107759753, LOC107787808, LOC107769385, LOC107788765, LOC107812559, LOC107768312, LOC107804067, LOC107786778, LOC107806201, LOC107824972, LOC107798448, LOC107823179, LOC107826408, LOC107808035, LOC107827954, LOC107823484, LOC107790419, LOC107783991, LOC107820892, LOC107789822, TRNAK-UUU, LOC107815084, LOC107832820, LOC107826204, LOC107772379,
LOC107830256, LOC107806049, LOC107769549, LOC107831441, LOC107802162, LOC107759478, LOC107827741, LOC107771559, LOC107780280, LOC107781770, LOC107799694, TRNAA-UGC, LOC107791905, LOC107801662, LOC107798725, LOC107821007, LOC107767802, LOC107809206, LOC107774582, LOC107815976, LOC107802776, LOC107798905, LOC107775076, LOC107785081, LOC107809447,
LOC107813466, LOC107811097, LOC107791678, LOC107811371, LOC107814447, LOC107806585, LOC107812123, LOC107810564, LOC107799353, LOC107803153, LOC107764249, LOC107810001, LOC107799833, LOC107822910, LOC107831911, LOC107792469, LOC107815197, LOC107812469, LOC107811892, LOC107802232, LOC107807074, LOC107788577, LOC107781665, LOC107790573, LOC107819613,
LOC107796833, LOC107804302, LOC107781594, LOC107828800, LOC107807767, LOC107799779, LOC107790019, LOC107782918, LOC107785535, LOC107797428, LOC107774673, LOC107827016, LOC107822816, LOC107774981, LOC107810346, LOC107782871, LOC107805883, LOC107763898, LOC107820608, LOC107794419, LOC107804418, LOC107768832, LOC107832121, LOC107820969, LOC107783165,
LOC107798981, LOC107830641, LOC107817078, LOC107766834, LOC107784237, LOC107795627, LOC107781720, LOC107806631, LOC107818260, LOC107830281, LOC107828706, LOC107811572, LOC107825546, LOC107761236, LOC107820702, LOC107819850, LOC107832368, LOC107785282, LOC107816656, LOC107762571, LOC107830813, LOC107759237, LOC107780864, LOC107776575, LOC107769073,
LOC107760484, LOC107812564, LOC107777935, LOC107772026, LOC107799675, LOC107771314, LOC107810785, LOC107816160, LOC107800852, LOC107794497, LOC107805552, LOC107809987, LOC107776442, LOC107774135, LOC107793492, LOC107775860, LOC107765497, LOC107787404, LOC107792165, LOC107782549, LOC107816256, LOC107760064, LOC107780853, LOC107775511, LOC107776217,
LOC107765508, LOC107811814, LOC107798075, LOC107809330, TRNAM-CAU, LOC107825688, LOC107792657, LOC107825906, LOC107788712, LOC107782450, LOC107796950, LOC107770296, LOC107787280, LOC107765121, LOC107816954, LOC107768481, LOC107806081, LOC107824905, LOC107822576, LOC107802971, LOC107827852, LOC107761353, LOC107777036, LOC107791318, LOC107802656,
LOC107776830, LOC107800057, LOC107799921, LOC107780199, LOC107808706, LOC107805855, LOC107775622, LOC107818195, LOC107759782, LOC107777228, LOC107765713, LOC107776751, LOC107764675, LOC107808867, LOC107770199, LOC107771573, LOC107786143, LOC107819779, LOC107810107, LOC107822146, LOC107767492, LOC107810102, LOC107777308, LOC107765002, LOC107783362,
LOC107802127, LOC107806876, LOC107832065, LOC107806171, LOC107815375, LOC107811540, LOC107771467, LOC107828626, LOC107765873, LOC107790151, LOC107805172, LOC107809055, LOC107829191, LOC107772324, LOC107826245, LOC107815441, LOC107814765, LOC107824384, LOC107823220, LOC107792996, LOC107783076, LOC107803477, LOC107794406, LOC107784999, LOC107785510,
LOC107817917, LOC107806831, LOC107795086, LOC107764401, LOC107791109, LOC107803642, LOC107773636, LOC107813545, LOC107797816, LOC107770518, LOC107796628, LOC107776371, LOC107814928, LOC107781701, LOC107831508, LOC107770983, LOC107797969, LOC107789876, LOC107777117, LOC107795436, LOC107775434, LOC107797195, LOC107811394, LOC107800362, LOC107782316,
LOC107765621, LOC107814776, LOC107777143, LOC107781859, LOC107797498, LOC107784777, LOC107812603, LOC107829705, LOC107807474, LOC107770712, LOC107760534, LOC107791241, LOC107789988, TRNAP-AGG, LOC107800441, LOC107776086, LOC107767423, LOC107764216, LOC107818894, LOC107827959, LOC107793311, LOC107786998, LOC107779954, LOC107809439, LOC107796731,
LOC107831572, LOC107821244, LOC107799529, LOC107816635, LOC107758930, LOC107769950, LOC107790515, LOC107802637, LOC107772614, LOC107768350, LOC107791592, LOC107808898, LOC107827126, LOC107780024, LOC107774949, LOC107825690, LOC107831082, LOC107790308, LOC107828305, LOC107772506, LOC107771189, LOC107807920, LOC107766715, LOC107807560, LOC107764118,
LOC107828083, LOC107775503, LOC107764570, LOC107785125, LOC107809849, LOC107772987, LOC107822994, LOC107801075, LOC107818261, LOC107789270, LOC107769106, LOC107797531, LOC107797609, LOC107759541, LOC107810811, LOC107819212, LOC107792976, LOC107816913, LOC107775045, LOC107769418, LOC107770714, LOC107764495, LOC107800769, LOC107814640, TRNAL-CAA,
LOC107786065, LOC107797409, LOC107778079, LOC107812786, LOC107810436, LOC107813687, LOC107821322, LOC107786691, LOC107825177, LOC107806502, LOC107759214, LOC107762341, LOC107780334, LOC107790818, LOC107763198, TRNAV-UAC, LOC107775350, LOC107805361, LOC107790147, LOC107822432, LOC107816963, LOC107830998, LOC107813455, LOC107781945, LOC107762841,
LOC107828573, LOC107764820, LOC107808980, LOC107803597, LOC107800465, LOC107760641, LOC107794762, LOC107788186, LOC107795332, LOC107804679, LOC107775280, LOC107762981, LOC107812515, LOC107822869, LOC107794058, LOC107778062, LOC107763138, LOC107780386, LOC107765916, LOC107805362, LOC107801378, LOC107799498, LOC107797281, LOC107792148, LOC107787698,
LOC107789468, LOC107803762, LOC107780094, LOC107824415, LOC107809298, LOC107807356, LOC107810898, LOC107796378, LOC107817211, LOC107781044, LOC107779727, LOC107767381, LOC107828798, LOC107808971, LOC107807304, LOC107791813, LOC107802563, LOC107769216, LOC107780025, LOC107790853, LOC107770787, LOC107763468, LOC107784454, LOC107766501, LOC107775990,
LOC107771980, LOC107800198, LOC107807256, LOC107826725, LOC107805368, LOC107790966, LOC107791349, LOC107797539, LOC107820213, LOC107786974, LOC107763061, LOC107763168, LOC107823826, LOC107829878, LOC107800224, LOC107831511, LOC107783670, LOC107782608, LOC107806924, LOC107763488, LOC107774989, LOC107781986, LOC107789966, LOC107783200, LOC107761113,
LOC107766976, LOC107798877, LOC107795381, LOC107776075, LOC107766187, LOC107829510, LOC107799392, LOC107774811, LOC107774555, LOC107778269, LOC107807439, LOC107778826, LOC107821601, LOC107793695, LOC107813124, LOC107788397, LOC107779218, LOC107799704, LOC107765361, LOC107770247, LOC107818022, LOC107770965, LOC107767290, LOC107820208, LOC107788697,
LOC107817153, LOC107796019, LOC107761082, LOC107779982, LOC107812107, LOC107804000, LOC107821199, LOC107759703, LOC107832057, LOC107799602, LOC107767896, LOC107762182, LOC107812745, LOC107789221, LOC107764710, LOC107811207, LOC107808655, LOC107769807, LOC107797905, LOC107765275, LOC107807337, LOC107791594, LOC107811654, LOC107813043, LOC107810771,
LOC107764419, LOC107824626, LOC107794550, LOC107813242, LOC107783874, LOC107772291, LOC107782402, LOC107806080, LOC107771711, LOC107780835, LOC107773054, LOC107804672, LOC107781982, LOC107807795, LOC107815962, LOC107767308, LOC107782311, LOC107770919, LOC107779402, LOC107777196, LOC107802797, LOC107767226, LOC107791159, LOC107789259, LOC107794709,
LOC107772555, LOC107779005, LOC107815534, LOC107805909, LOC107778884, LOC107823660, LOC107807582, LOC107771812, LOC107813574, LOC107762494, LOC107771498, LOC107796172, LOC107776884, LOC107768501, TRNAG-GCC, LOC107822640
